# Cellular respiration > oxidative phosphorylation > cytochrome c oxidase complex

Organism: Oryza sativa Kitaake
Source: MapMan bin assignment (PLAZA 5.0)

Cellular respiration > oxidative phosphorylation > cytochrome c oxidase complex > core components (10):
- OsKitaake01g240700
- OsKitaake02g363200
- OsKitaake03g203000
- OsKitaake03g355500
- OsKitaake04g184800
- OsKitaake06g029600
- OsKitaake07g233700
- OsKitaake12g149000
- OsKitaake12g149601
- OsKitaake12g176700

Cellular respiration > oxidative phosphorylation > cytochrome c oxidase complex > accessory assembly components (12):
OsKitaake02g047800, OsKitaake02g141000, OsKitaake02g365700, OsKitaake03g014100, OsKitaake03g077300, OsKitaake03g138200, OsKitaake03g316700, OsKitaake03g396800, OsKitaake08g198100, OsKitaake09g076200, OsKitaake09g102100, OsKitaake10g162200

Identifier: 2.4.5
Parent bin: Cellular respiration > oxidative phosphorylation
Child terms with annotated genes: Cellular respiration > oxidative phosphorylation > cytochrome c oxidase complex > core components (10); Cellular respiration > oxidative phosphorylation > cytochrome c oxidase complex > accessory assembly components (12)
